L-proline biosynthesis in Microbacterium ginsengiterrae

Class: Amino-acid biosynthesis. Proteins placed by automatic annotation (unreviewed entries).

Sub-pathway: L-glutamate 5-semialdehyde from L-glutamate
Step 1 of 2: glutamate 5-kinase (EC 2.7.2.11). Genes: proB (HD600_002915, A0A7W9FED5)
  L-glutamate + ATP = L-glutamyl 5-phosphate + ADP [RHEA:14877]
Step 2 of 2: glutamate-5-semialdehyde dehydrogenase (EC 1.2.1.41). Genes: proA (HD600_002914, A0A7W9FCQ0)
  L-glutamate 5-semialdehyde + phosphate + NADP(+) = L-glutamyl 5-phosphate + NADPH + H(+) [RHEA:19541]

Sub-pathway: L-proline from L-glutamate 5-semialdehyde
Step 1 of 1: pyrroline-5-carboxylate reductase (EC 1.5.1.2). Genes: proC (HD600_001774, A0A7W9FBK4)
  L-proline + NAD(+) = (S)-1-pyrroline-5-carboxylate + NADH + 2 H(+) [RHEA:14105]
  L-proline + NADP(+) = (S)-1-pyrroline-5-carboxylate + NADPH + 2 H(+) [RHEA:14109]

Not placed at a step:
Other members. Genes: HD600_000805 (A0A7W9CB88)
